Organism: Salimicrobium flavidum. Proteins placed by automatic annotation (unreviewed entries).

Sub-pathway: 7,8-dihydroneopterin triphosphate from GTP
Step 1 of 1: GTP cyclohydrolase I (EC 3.5.4.16). Genes: folE2 (SAMN05421687_101312, A0A1N7IJW3)
  GTP + H2O = 7,8-dihydroneopterin 3'-triphosphate + formate + H(+) [RHEA:17473]

Pathway: 7,8-dihydroneopterin triphosphate biosynthesis (cofactor biosynthesis) in Salimicrobium flavidum.
